Organism: Theobroma cacao
Source: CocoaCyc enzyme list, placed on PMN pathways by enzyme name (computationally predicted pathway/genome database)

Reactions in order:
1. L-glutamate + H2O + NAD+ => 2-oxoglutarate + ammonium + NADH + H+ (EC 1.4.1.2)
   enzyme: NAD-dependent glutamate dehydrogenase, encoded by Thecc.03G240600, Thecc.05G294600

Genes (2): Thecc.03G240600, Thecc.05G294600

Pathway name: L-glutamate degradation I

Identifier: GLUTAMATE-DEG1-PWY
Synonyms: GDH shunt
Pathway class: L-glutamate Degradation
Evidence in the reference record: computational

Summary (from the reference record of this pathway):
Plants have evolved to capture available carbon and nitrogen and to maintain the balance of the two to meet different needs of cells for carbon and nitrogen compounds. The ammonia assimilation cycle, involving glutamine synthetase and glutamate synthase, and the glutamate dehydrogenase shunt (GDH shunt) play important roles in the maintenance of carbon and nitrogen balance. The former stores extra nitrogen in the form of glutamate, the latter returns carbons in the amino acid back to carbon metabolism. Under severe carbon shortage conditions, glutamate is converted to 2-oxoglutarate via the GDH shunt. 2-oxoglutarate then enters the TCA cycle and carbon metabolism. Plants lacking the capability of operating the GDH shunt, such as the glutamate dehydrogenase null mutants, have inhibited growth, especially under stress when carbon metabolism is in intense demand[PMID 8643469]. The GDH shunt is also thought to provide a means in maintaining the internal glutamate concentration which was shown remarkably constant in Arabidopsis leaves. The only enzyme involved in the GDH shunt, glutamate dehydrogenase, is NADH-dependent and is located in the mitochondria.
